Neuroactive ligand-receptor interaction - Empidonax traillii (willow flycatcher)
KEGG pathway etl04080
Organism: Empidonax traillii (willow flycatcher) (Eukaryotes > Animals > Birds > Passeriformes)
The steps and any description are KEGG's general ones. This genome's genes are matched to them by orthology.
Class: Environmental Information Processing > Signaling molecules and interaction

[Interactions and regulation (reference wiring, genes placed by orthology)]
  Acetylcholine activates CHRM2 group (CHRM2, CHRM3, CHRM4, CHRM5).
  L-Adrenaline/L-Noradrenaline activates ADRA1A group (ADRA1A, ADRA1B, ADRA1D, ADRA2A, ADRA2C, ADRB1, ADRB2, ADRB3, 114066275 [ADRA2C]).
  Dopamine activates DRD1 group (DRD1, DRD2, DRD3, DRD4, DRD5).
  F2 group (F2, PLG, 114073558 [PRSS1_2_3], 114066403 [CTSG]) activates F2R group (F2R, F2RL1, F2RL2, F2RL3).
  114071084 [AVP] activates AVPR1A/AVPR1B/114062224 [AVPR2].
  Anandamide/2-Arachidonoylglycerol activates CNR1/CNR2.
  2-Acetyl-1-alkyl-sn-glycero-3-phosphocholine activates PTAFR.
  CALCB/ADM/IAPP activates CALCR/CALCRL.
  CRH group (CRH, UCN, UCN3, 114066823 [CRH], 114057923 [UCN2_3]) activates CRHR1/114069474 [CRHR2].
  Calcitonin activates CALCR/CALCRL.
  LYPD6/LYPD6B activates CHRNA1 group (CHRNA1, CHRNA3, CHRNA4, CHRNA5, CHRNA6, CHRNA7, CHRNA9, CHRNA10, CHRNB2, CHRNB3, CHRNB4, CHRND, CHRNG, 114067172 [CHRNA7]).
  N-Acetylaspartylglutamate activates GRIN1 group (GRIN1, GRIN2A, GRIN2B, GRIN2C, GRIN3A, GRIN3B).
  4-Aminobutanoate activates GABRA1 group (GABRA1, GABRA6, GABRA2, GABRA3, GABRB2, GABRB3, GABRB1, GABRD, GABRG2, GABRG3, GABRP, GABRR3, GABRR2, 114061883 [GABRA], 114063496 [GABRA], 114068343 [GABRA], 114068630 [GABRE], 114061886 [GABRG], 114071844 [GABRP], 114063769 [GABRR], 114068636 [GABRQ]).
  Acetylcholine activates CHRNA1 group.
  Serotonin activates HTR1A group (HTR1A, HTR1D, HTR1F, HTR1E, HTR1B, HTR2B, HTR2A, HTR2C, HTR4, HTR5A, HTR6).
  Histamine activates HRH1/HRH2/114067212 [HRH2].
  MLN activates MLNR.
  NMU/NMS activates NMUR1/NMUR2.
  NPVF activates NPFFR1/NPFFR2.
  PRLH activates PRLHR/114067961 [PRLHR].
  PMCH activates 114063387 [MCHR1].
  TRH activates TRHR/114064721 [TRHR].
  GCG activates GCGR/114067197 [GCGR].
  GCG activates GLP1R/GLP2R.
  ATP/UTP/ADP activates P2RX3 group (P2RX3, P2RX4, P2RX5, 114063230 [P2RX6]).
  L-Glutamate activates GRIA1 group (GRIA1, GRIA2, GRIA3, GRIA4, GRIK1, GRIK2, GRIK3, GRIK4, GRID2, GRIN1, GRIN2A, GRIN2B, GRIN2C, GRIN3A, GRIN3B, 114068709 [GRID1]).
  L-Aspartate activates GRIA1 group.
  L-Cysteate activates GRIA1 group.
  L-Homocysteic acid activates GRIA1 group.
  APELA activates APLNR.
  AGT activates AGTR1/AGTR2.
  NPY/114069047 [PYY] activates NPY1R group (NPY1R, NPY2R, NPY5R, 114063190 [NPY2R], 114054712 [NPY4R], 114061724 [NPY6R]).
  NPS activates NPSR1.
  FSHB/CGA activates 114060423 [FSHR].
  CGA activates LHCGR.
  TSHB/CGA activates TSHR.
  GPHB5 activates TSHR.
  Melatonin activates GPR50/114071582 [MTNR1A]/114070320 [MTNR1B].
  1-Acyl-sn-glycerol 3-phosphate activates LPAR4 group (LPAR4, LPAR1, LPAR2, LPAR3, 114069483 [LPAR1]).
  PTH activates 114066941 [PTH1R].
  Glycine activates GLRA1 group (GLRA1, GLRA2, GLRA3, GLRB).
  beta-Alanine activates GLRA1 group.
  Taurine activates GLRA1 group.
  N-Arachidonyldopamine activates TRPV1.
  NMB/GRP activates NMBR/GRPR/BRS3.
  KNG1 activates BDKRB1/BDKRB2.
  Bombesin activates NMBR/GRPR/BRS3.
  NTS activates NTSR1.
  PENK/PDYN activates OPRD1 group (OPRD1, OPRK1, OPRM1, OPRL1).
  Morphine activates OPRD1 group.
  Endomorphin-1/Endomorphin-2 activates OPRD1 group.
  Prostaglandin D2 activates PTGDR.
  Prostaglandin E2 activates PTGER2/PTGER3/PTGER4.
  Sphingosine 1-phosphate/Sphinganine 1-phosphate activates S1PR1/S1PR3/S1PR4.
  Leukotriene B4 activates 114064681 [LTB4R1].
  N-Oleoyldopamine activates TRPV1.
  Anandamide activates TRPV1.
  Porphyrin activates TSPO2/114073249 [TSPO].
  Palmitoylethanolamide activates TRPV1.
  CCK activates CCKAR/CCKBR.
  SST/114056897 [CORT] activates SSTR1 group (SSTR1, SSTR2, SSTR3, SSTR4, SSTR5).
  HCRT activates HCRTR2.
  Prostaglandin F2alpha activates PTGFR.
  Thromboxane A2 activates TBXA2R.
  AGT activates MAS1.
  INSL5/114056121 [RLN3] activates RXFP1/RXFP3.
  L-Glutamate/L-Aspartate/L-Cysteate activates GRM2 group (GRM2, GRM4, GRM5, GRM8, 114066867 [GRM3], 114068243 [GRM7]).
  GH1/114069211 [GH] activates GHR.
  Cortisol activates NR3C1.
  Triiodothyronine/Thyroxine activates THRA/THRB.
  EDN1/EDN3 activates EDNRA.
  GAL activates GALR1 group (GALR1, GALR2, GALR3, 114067348 [GALR2]).
  SPX activates GALR1 group.
  TAC1 activates TACR1/114069791 [TACR1].
  TAC1 activates 114068536 [TACR2].
  Adenosine activates ADORA1 group (ADORA1, ADORA2A, ADORA2B, 114063137 [ADORA3]).
  ATP/UTP/ADP activates P2RY4 group (P2RY4, P2RY6, LPAR6, LPAR4, P2RY14, P2RY8, P2RY13, 114069891 [P2RY2], 114071275 [LPAR6], 114065161 [P2RY10], 114057722 [CXCR8]).
  Leukotriene C4/Leukotriene D4/Leukotriene E4 activates CYSLTR1/CYSLTR2.
  4-Aminobutanoate activates GABBR2/GPR156.
  114072465 [LEP] activates LEPR.
  PRL/114061970 [PRL] activates PRLR.
  Progesterone activates PGRMC1/PGRMC2.
  Progesterone activates PAQR9.
  Progesterone activates PGRMC1/PGRMC2.

[Genes]
  114073558: trypsin [K01312; EC 3.4.21.4]
  F2 (114058944): prothrombin isoform X1 [K01313; EC 3.4.21.5]
  PLG (114055648): plasminogen [K01315; EC 3.4.21.7]
  114066403: cathepsin G [K01319; EC 3.4.21.20]
  KNG1 (114060796): kininogen-1 [K03898]
  F2R (114057079): proteinase-activated receptor 1 [K03914]
  BDKRB1 (114056933): B1 bradykinin receptor [K03915]
  BDKRB2 (114056932): B2 bradykinin receptor [K03916]
  C5 (114058497): complement C5 [K03994]
  C3AR1 (114069368): C3a anaphylatoxin chemotactic receptor [K04009]
  CHRM2 (114064295): muscarinic acetylcholine receptor M2 isoform X1 [K04130]
  CHRM3 (114063479): muscarinic acetylcholine receptor M3 isoform X1 [K04131]
  CHRM4 (114059091): muscarinic acetylcholine receptor M4 [K04132]
  CHRM5 (114055326): muscarinic acetylcholine receptor M5 [K04133]
  ADRA1A (114068183): adrenergic receptor alpha-1A [K04135]
  ADRA1B (114066839): adrenergic receptor alpha-1B [K04136]
  ADRA1D (114069488): adrenergic receptor alpha-1D [K04137]
  ADRA2A (114058417): adrenergic receptor alpha-2A [K04138]
  ADRA2C (114061213): adrenergic receptor alpha-2C [K04140]
  114066275: adrenergic receptor alpha-2C [K04140]
  ADRB1 (114066977): adrenergic receptor beta-1 [K04141]
  ADRB2 (114066642): adrenergic receptor beta-2 [K04142]
  ADRB3 (114066483): adrenergic receptor beta-3 [K04143]
  DRD1 (114066387): dopamine receptor D1 [K04144]
  DRD2 (114056264): dopamine receptor D2 [K04145]
  DRD3 (114055119): dopamine receptor D3 [K04146]
  DRD4 (114067952): dopamine receptor D4 [K04147]
  HRH1 (114059228): histamine receptor H1 [K04149]
  HRH2 (114063826): histamine receptor H2 [K04150]
  114067212: histamine receptor H2 [K04150]
  HTR1A (114059373): 5-hydroxytryptamine receptor 1 [K04153]
  HTR1D (114061589): 5-hydroxytryptamine receptor 1 [K04153]
  HTR1F (114066335): 5-hydroxytryptamine receptor 1 [K04153]
  HTR1E (114066617): 5-hydroxytryptamine receptor 1 [K04153]
  HTR1B (114067607): 5-hydroxytryptamine receptor 1 [K04153]
  HTR2B (114057602): 5-hydroxytryptamine receptor 2 [K04157]
  HTR2A (114064170): 5-hydroxytryptamine receptor 2 [K04157]
  HTR2C (114067317): 5-hydroxytryptamine receptor 2 [K04157]
  HTR4 (114066815): 5-hydroxytryptamine receptor 4 [K04160]
  HTR5A (114055543): 5-hydroxytryptamine receptor 5 [K04161]
  HTR6 (114068808): 5-hydroxytryptamine receptor 6 [K04162]
  AGTR1 (114057376): type-1 angiotensin II receptor [K04166]
  AGTR2 (114065345): angiotensin II receptor type 2 [K04167]
  NMBR (114066427): neuromedin B receptor [K04168]
  GRPR (114068271): gastrin-releasing peptide receptor [K04169]
  BRS3 (114065643): bombesin receptor subtype-3 [K04170]
  APLNR (114063294): apelin receptor [K04174]
  CCKAR (114057300): cholecystokinin A receptor [K04194]
  CCKBR (114071541): cholecystokinin B receptor [K04195]
  EDNRA (114060843): endothelin receptor type A [K04197]
  MC2R (114058227): melanocortin 2 receptor [K04200]
  MC3R (114056252): melanocortin 3 receptor [K04201]
  MC4R (114062297): melanocortin 4 receptor [K04202]
  MC5R (114058228): melanocortin 5 receptor [K04203]
  NPY1R (114057543): neuropeptide Y receptor type 1 [K04204]
  114063190: neuropeptide Y receptor type 2 [K04205]
  NPY2R (114065475): neuropeptide Y receptor type 2 [K04205]
  114054712: neuropeptide Y receptor type 4 [K04206]
  NPY5R (114057541): neuropeptide Y receptor type 5 [K04207]
  114061724: neuropeptide Y receptor type 6 [K04208]
  NTSR1 (114056441): neurotensin receptor 1 [K04211]
  OPRD1 (114068402): delta-type opioid receptor [K04213]
  OPRK1 (114065486): kappa-type opioid receptor [K04214]
  OPRM1 (114059249): mu-type opioid receptor [K04215]
  OPRL1 (114056403): nociceptin receptor [K04216]
  SSTR1 (114055974): somatostatin receptor 1 [K04217]
  SSTR2 (114068316): somatostatin receptor 2 [K04218]
  SSTR3 (114055412): somatostatin receptor 3 [K04219]
  SSTR4 (114071384): somatostatin receptor 4 [K04220]
  SSTR5 (114067249): somatostatin receptor 5 [K04221]
  114069791: tachykinin receptor 1 [K04222]
  TACR1 (114072077): tachykinin receptor 1 [K04222]
  114068536: tachykinin receptor 2 [K04223]
  TACR3 (114069978): tachykinin receptor 3 [K04224]
  AVPR1A (114059397): arginine vasopressin receptor 1A [K04226]
  AVPR1B (114066515): arginine vasopressin receptor 1B [K04227]
  114062224: arginine vasopressin receptor 2 [K04228]
  OXTR (114070954): oxytocin receptor [K04229]
  GALR1 (114058970): galanin receptor 1 [K04230]
  114067348: galanin receptor 2 [K04231]
  GALR2 (114070248): galanin receptor 2 [K04231]
  GALR3 (114055448): galanin receptor 3 [K04232]
  F2RL1 (114057026): coagulation factor II (thrombin) receptor-like 1 [K04234]
  F2RL2 (114057085): coagulation factor II (thrombin) receptor-like 2 [K04235]
  F2RL3 (114067117): coagulation factor II (thrombin) receptor-like 3 [K04236]
  HCRTR2 (114064900): hypocretin (orexin) receptor 2 [K04239]
  NPFFR1 (114071302): neuropeptide FF receptor 1 [K04240]
  114060423: follicle stimulating hormone receptor [K04247]
  LHCGR (114060411): lutropin-choriogonadotropic hormone receptor [K04248]
  TSHR (114068347): thyrotropin receptor [K04249]
  PTGER2 (114068794): prostaglandin E receptor 2 [K04259]
  PTGER3 (114061040): prostaglandin E receptor 3 [K04260]
  PTGER4 (114055014): prostaglandin E receptor 4 [K04261]
  PTGFR (114066460): prostaglandin F receptor [K04262]
  TBXA2R (114070571): thromboxane A2 receptor [K04264]
  ADORA1 (114071490): adenosine receptor A1 [K04265]
  ADORA2A (114061523): adenosine receptor A2a [K04266]
  ADORA2B (114061259): adenosine receptor A2b [K04267]
  114063137: adenosine receptor A3 [K04268]
  114069891: P2Y purinoceptor 2 [K04269]
  P2RY4 (114065166): P2Y purinoceptor 4 [K04271]
  P2RY6 (114069893): P2Y purinoceptor 6 [K04272]
  LPAR6 (114060930): lysophosphatidic acid receptor 6 [K04273]
  114071275: lysophosphatidic acid receptor 6 [K04273]
  114065161: putative P2Y purinoceptor 10 [K04274]
  LPAR4 (114065169): lysophosphatidic acid receptor 4 [K04275]
  114057722: C-X-C chemokine receptor type 8 [K04276]
  CNR1 (114063760): cannabinoid receptor 1 [K04277]
  CNR2 (114067744): cannabinoid receptor 2 [K04278]
  PTAFR (114061592): platelet-activating factor receptor [K04279]
  114064721: thyrotropin-releasing hormone receptor [K04282]
  TRHR (114069153): thyrotropin-releasing hormone receptor [K04282]
  GHSR (114061189): growth hormone secretagogue receptor [K04284]
  GPR50 (114059674): melatonin receptor type 1A [K04285]
  114071582: melatonin receptor type 1A [K04285]
  114070320: melatonin receptor type 1B [K04286]
  S1PR1 (114061649): sphingosine 1-phosphate receptor 1 [K04288]
  114069483: lysophosphatidic acid receptor 1-B-like [K04289]
  LPAR1 (114072958): lysophosphatidic acid receptor 1 [K04289]
  S1PR3 (114060961): sphingosine 1-phosphate receptor 3 [K04290]
  LPAR2 (114072973): lysophosphatidic acid receptor 2 [K04291]
  S1PR4 (114066405): sphingosine 1-phosphate receptor 4 [K04293]
  LPAR3 (114057094): lysophosphatidic acid receptor 3 [K04294]
  114064681: leukotriene B4 receptor 1 [K04296]
  P2RY14 (114061413): P2Y purinoceptor 14 [K04299]
  MAS1 (114059595): proto-oncogene Mas [K04303]
  RXFP1 (114057062): relaxin family peptide receptor 1 [K04306]
  PRLHR (114064191): prolactin releasing hormone receptor [K04314]
  114067961: prolactin releasing hormone receptor [K04314]
  114063387: melanin-concentrating hormone receptor 1 [K04320]
  CYSLTR1 (114065173): cysteinyl leukotriene receptor 1 [K04322]
  CYSLTR2 (114060916): cysteinyl leukotriene receptor 2 [K04323]
  PTGDR (114068803): prostaglandin D2 receptor [K04332]
  CALCR (114062133): calcitonin receptor [K04576]
  CALCRL (114057772): calcitonin receptor-like [K04577]
  CRHR1 (114066938): corticotropin releasing hormone receptor 1 [K04578]
  114069474: corticotropin releasing hormone receptor 2 [K04579]
  GLP1R (114069326): glucagon-like peptide 1 receptor [K04581]
  GLP2R (114065655): glucagon-like peptide 2 receptor [K04582]
  GCGR (114060358): glucagon receptor [K04583]
  114067197: glucagon receptor [K04583]
  GHRHR (114071044): growth hormone releasing hormone receptor [K04584]
  114066941: parathyroid hormone/parathyroid hormone-related peptide receptor-like [K04585]
  SCTR (114063071): secretin receptor [K04588]
  GRM5 (114063510): metabotropic glutamate receptor 5 [K04604]
  GRM2 (114058681): metabotropic glutamate receptor 2 [K04605]
  114066867: metabotropic glutamate receptor 3 [K04606]
  GRM4 (114064071): metabotropic glutamate receptor 4 [K04607]
  114068243: metabotropic glutamate receptor 7 [K04609]
  GRM8 (114056988): metabotropic glutamate receptor 8 [K04610]
  GABBR2 (114058960): gamma-aminobutyric acid type B receptor [K04615]
  GPR156 (114055113): gamma-aminobutyric acid type B receptor-like [K04617]
  CHRNA1 (114054886): nicotinic acetylcholine receptor alpha-1 [K04803]
  CHRNA3 (114066696): nicotinic acetylcholine receptor alpha-3 [K04805]
  CHRNA4 (114056440): nicotinic acetylcholine receptor alpha-4 [K04806]
  CHRNA5 (114066697): nicotinic acetylcholine receptor alpha-5 [K04807]
  CHRNA6 (114060774): nicotinic acetylcholine receptor alpha-6 [K04808]
  CHRNA7 (114056374): nicotinic acetylcholine receptor alpha-7 [K04809]
  114067172: nicotinic acetylcholine receptor alpha-7 [K04809]
  CHRNA9 (114059758): nicotinic acetylcholine receptor alpha-9 [K04810]
  CHRNA10 (114071993): nicotinic acetylcholine receptor alpha-10 [K04811]
  CHRNB2 (114068439): nicotinic acetylcholine receptor beta-2 [K04813]
  CHRNB3 (114066045): nicotinic acetylcholine receptor beta-3 [K04814]
  CHRNB4 (114066702): nicotinic acetylcholine receptor beta-4 [K04815]
  CHRND (114060802): nicotinic acetylcholine receptor delta [K04816]
  CHRNG (114060800): nicotinic acetylcholine receptor gamma [K04818]
  NMUR1 (114060790): neuromedin U receptor 1 [K05052]
  NMUR2 (114058348): neuromedin U receptor 2 [K05053]
  LEPR (114061074): leptin receptor [K05062]
  GHR (114056056): growth hormone receptor [K05080]
  PRLR (114066151): prolactin receptor [K05081]
  GABRA1 (114061849): gamma-aminobutyric acid receptor subunit alpha [K05175]
  GABRA6 (114061852): gamma-aminobutyric acid receptor subunit alpha [K05175]
  114061883: gamma-aminobutyric acid receptor subunit alpha [K05175]
  GABRA2 (114061884): gamma-aminobutyric acid receptor subunit alpha [K05175]
  114063496: gamma-aminobutyric acid receptor subunit alpha [K05175]
  114068343: gamma-aminobutyric acid receptor subunit alpha [K05175]
  GABRA3 (114068631): gamma-aminobutyric acid receptor subunit alpha [K05175]
  GABRB2 (114061853): gamma-aminobutyric acid receptor subunit beta [K05181]
  GABRB3 (114063495): gamma-aminobutyric acid receptor subunit beta [K05181]
  GABRB1 (114065711): gamma-aminobutyric acid receptor subunit beta [K05181]
  GABRD (114063174): gamma-aminobutyric acid receptor subunit delta [K05184]
  114068630: gamma-aminobutyric acid receptor subunit epsilon [K05185]
  GABRG2 (114061847): gamma-aminobutyric acid receptor subunit gamma [K05186]
  114061886: gamma-aminobutyric acid receptor subunit gamma [K05186]
  GABRG3 (114068344): gamma-aminobutyric acid receptor subunit gamma [K05186]
  GABRP (114068192): gamma-aminobutyric acid receptor subunit pi [K05189]
  114071844: gamma-aminobutyric acid receptor subunit pi [K05189]
  GABRR3 (114059640): gamma-aminobutyric acid receptor subunit rho [K05190]
  114063769: gamma-aminobutyric acid receptor subunit rho [K05190]
  GABRR2 (114063770): gamma-aminobutyric acid receptor subunit rho [K05190]
  114068636: gamma-aminobutyric acid receptor subunit theta [K05192]
  GLRA1 (114065601): glycine receptor subunit alpha-1 isoform X1 [K05193]
  GLRA2 (114061344): glycine receptor alpha-2 [K05194]
  GLRA3 (114058997): glycine receptor alpha-3 [K05195]
  GLRB (114057055): glycine receptor subunit beta isoform X1 [K05196]
  GRIA1 (114058353): glutamate receptor 1 [K05197]
  GRIA2 (114057054): glutamate receptor 2 [K05198]
  GRIA3 (114064844): glutamate receptor 3 [K05199]
  GRIA4 (114065891): glutamate receptor 4 [K05200]
  GRIK1 (114069403): glutamate receptor, ionotropic kainate 1 [K05201]
  GRIK2 (114056336): glutamate receptor, ionotropic kainate 2 [K05202]
  GRIK3 (114058885): glutamate receptor, ionotropic kainate 3 [K05203]
  GRIK4 (114066794): glutamate receptor, ionotropic kainate 4 [K05204]
  114068709: glutamate receptor delta-1 subunit [K05206]
  GRID2 (114062741): glutamate receptor delta-2 subunit [K05207]
  GRIN1 (114064163): glutamate receptor ionotropic, NMDA 1 [K05208]
  GRIN2A (114058467): glutamate receptor ionotropic, NMDA 2A [K05209]
  GRIN2B (114062445): glutamate receptor ionotropic, NMDA 2B [K05210]
  GRIN2C (114063402): glutamate receptor ionotropic, NMDA 2C [K05211]
  GRIN3A (114054650): glutamate receptor ionotropic, NMDA 3A [K05213]
  GRIN3B (114066380): glutamate receptor ionotropic, NMDA 3B [K05214]
  P2RX3 (114063326): P2X purinoceptor 3 [K05217]
  P2RX4 (114054955): P2X purinoceptor 4 [K05218]
  P2RX5 (114061266): P2X purinoceptor 5 [K05219]
  114063230: P2X purinoceptor 6 [K05221]
  TRPV1 (114061261): transient receptor potential cation channel subfamily V member 1 [K05222]
  NMB (114060498): neuromedin B [K05223]
  GRP (114073658): gastrin-releasing peptide [K05224]
  CCK (114067365): cholecystokinin [K05226]
  EDN3 (114056446): endothelin-3 [K05227]
  PMCH (114056151): pro-melanin-concentrating hormone [K05229]
  NPY (114063587): neuropeptide Y [K05232]
  114069047: peptide YY [K05233]
  NTS (114064491): neurotensin [K05235]
  SST (114057576): somatostatin [K05237]
  114056897: cortistatin [K05238]
  TAC1 (114073067): tachykinin 1 [K05239]
  114071084: vasotocin-neurophysin VT [K05242]
  GAL (114056759): galanin [K05244]
  HCRT (114063644): hypocretin (orexin) neuropeptide [K05246]
  UTS2 (114060125): urotensin 2 [K05248]
  NMU (114058318): neuromedin U [K05249]
  FSHB (114067293): follitropin subunit beta [K05250]
  TSHB (114064421): thyrotropin subunit beta [K05251]
  GNRH1 (114068774): gonadotropin-releasing hormone [K05252]
  TRH (114069230): thyrotropin-releasing hormone [K05253]
  CRH (114062818): corticotropin-releasing hormone [K05256]
  114066823: corticotropin-releasing hormone [K05256]
  114057923: urocortin 2/3 [K05257]
  UCN3 (114070215): urocortin 2/3 [K05257]
  GIP (114069429): gastric inhibitory polypeptide [K05258]
  GCG (114065792): glucagon [K05259]
  PTH (114056522): parathyroid hormone [K05261]
  ADCYAP1 (114056499): pituitary adenylate cyclase-activating polypeptide [K05262]
  VIP (114068036): vasoactive intestinal peptide [K05264]
  MLN (114064091): motilin [K05265]
  MLNR (114060917): motilin receptor [K05266]
  NPBWR1 (114065485): neuropeptides B/W receptor 1 [K05268]
  PRLH (114060666): prolactin-releasing peptide [K05269]
  114072465: leptin [K05424]
  114069211: growth hormone [K05438]
  GH1 (114070629): growth hormone [K05438]
  114061970: prolactin [K05439]
  PRL (114068494): prolactin [K05439]
  THRA (114070873): thyroid hormone receptor alpha [K05547]
  TSPO2 (114064073): translocator protein 2 [K05770]
  114073249: translocator protein-like [K05770]
  NR3C1 (114067023): glucocorticoid receptor [K05771]
  DRD5 (114063709): D(1B) dopamine receptor [K05840]
  IAPP (114062611): islet amyloid polypeptide [K08039]
  THRB (114056095): thyroid hormone receptor beta [K08362]
  NPFFR2 (114069587): neuropeptide FF receptor 2 [K08375]
  NPSR1 (114061734): neuropeptide S receptor [K08376]
  NPBWR2 (114056404): neuropeptides B/W receptor 2 [K08377]
  P2RY8 (114066993): P2Y purinoceptor 8 [K08386]
  P2RY13 (114061411): P2Y purinoceptor 13 [K08388]
  RXFP3 (114063423): relaxin family peptide receptor 3 [K08397]
  CGA (114066615): glycoprotein hormones alpha chain [K08522]
  AGT (114064468): angiotensinogen [K09821]
  CALCB (114060400): calcitonin [K12332]
  ADM (114057815): adrenomedullin [K12333]
  PDYN (114066830): proenkephalin-B isoform X1 [K15840]
  EDN1 (114061304): endothelin-1 [K16366]
  PGRMC1 (114065090): membrane-associated progesterone receptor component 1 [K17278]
  PGRMC2 (114065541): membrane-associated progesterone receptor component 2 [K17278]
  PENK (114060210): proenkephalin-A [K18832]
  114056121: relaxin 3 [K22000]
  INSL5 (114061067): insulin-like 5 [K22001]
  UCN (114070003): urocortin [K23142]
  UTS2B (114057592): urotensin-2B [K24267]
  APELA (114057544): apelin receptor early endogenous ligand [K25355]
  LYPD6 (114069527): Ly-6/uPAR domain-containing protein 6 [K25367]
  LYPD6B (114069526): Ly-6/uPAR domain-containing protein 6B [K25368]
  GPHB5 (114069188): glycoprotein hormone beta-5 [K25484]
  NMS (114062879): neuromedin S [K25690]
  NPS (114065401): neuropeptide S [K25691]
  NPVF (114063994): pro-FMRFamide-related neuropeptide VF [K25692]
  SPX (114068605): spexin [K25694]
  PAQR9 (114069631): membrane progestin receptor epsilon [K26170]
  OGFR (114056420): opioid growth factor receptor [K27951]
  114057208: opioid growth factor receptor [K27951]
  OGFRL1 (114057626): opioid growth factor receptor [K27951]
